MapMan bin: Nutrient uptake > transition metal homeostasis > uptake systems > chelation-based strategy
Species: Zea mays
Database: MapMan bin assignment (MapMan store resource 537)
Identifier: 25.4.1.2
Parent bin: Nutrient uptake > transition metal homeostasis > uptake systems
Child terms with annotated genes: Nutrient uptake > transition metal homeostasis > uptake systems > chelation-based strategy > phytosiderophore biosynthesis (16); Nutrient uptake > transition metal homeostasis > uptake systems > chelation-based strategy > iron-mobilizing coumarin biosynthesis (3)

Nutrient uptake > transition metal homeostasis > uptake systems > chelation-based strategy > phytosiderophore biosynthesis (16):
Zm00001d047639, LOC109942391, LOC103643789, LOC103632609, LOC100284978, LOC541637, LOC100282204, LOC778439, LOC100193424, LOC542480, Zm00001d012829, LOC100191339, LOC103634563, LOC103639224, LOC100191283, LOC100285295

Nutrient uptake > transition metal homeostasis > uptake systems > chelation-based strategy > iron-mobilizing coumarin biosynthesis (3):
- LOC100280071 (uncharacterized LOC100280071)
- LOC100381862 (uncharacterized LOC100381862)
- LOC109942418 (3'-N-debenzoyl-2'-deoxytaxol N-benzoyltransferase)
